A KEGG organism pathway
Organism: Agrobacterium vitis VAT03-9 (Prokaryotes > Bacteria > Alphaproteobacteria > Agrobacterium)
Derived from the reference map by orthology, which does not show that the pathway is active here.

## Reaction sequence 1 (genes listed for only part of it)
1. Chorismate <=> 4-Hydroxybenzoate. Reaction R01302. No gene is listed for this step.
2. 4-Hydroxybenzoate + all-trans-Polyprenyl diphosphate => 4-Hydroxy-3-polyprenylbenzoate. all-trans-Polyprenyl diphosphate + 4-Hydroxybenzoate <=> 4-Hydroxy-3-polyprenylbenzoate + Diphosphate (R05000, EC 2.5.1.39). Catalysed by 4-hydroxybenzoate polyprenyltransferase: ubiA (RvVAT039_23270).
3. 4-Hydroxy-3-polyprenylbenzoate => 2-Polyprenylphenol. 2-Polyprenylphenol + CO2 <=> 4-Hydroxy-3-polyprenylbenzoate (R04985, EC 4.1.1.98). Catalysed by flavin prenyltransferase: ubiX (RvVAT039_pl01250).
4. 2-Polyprenylphenol => 2-Polyprenyl-6-hydroxyphenol. Reaction R08768. No gene is listed for this step.
5. 2-Polyprenyl-6-hydroxyphenol => 2-Polyprenyl-6-methoxyphenol. 2-Polyprenyl-6-hydroxyphenol + S-Adenosyl-L-methionine <=> 2-Polyprenyl-6-methoxyphenol + S-Adenosyl-L-homocysteine (R08769, EC 2.1.1.222). Catalysed by 2-polyprenyl-6-hydroxyphenyl methylase / 3-demethylubiquinone-9 3-methyltransferase: ubiG (RvVAT039_13180).
6. 2-Polyprenyl-6-methoxyphenol => 2-Methoxy-6-all-trans-polyprenyl-1,4-benzoquinol. 2-Polyprenyl-6-methoxyphenol + Oxygen <=> 2-Methoxy-6-all-trans-polyprenyl-1,4-benzoquinol + H2O (R12658, EC 1.14.13.-). Catalysed by 2-octaprenyl-6-methoxyphenol hydroxylase: RvVAT039_15390.
7. 2-Methoxy-6-all-trans-polyprenyl-1,4-benzoquinol => 5-Methoxy-2-methyl-3-(all-trans-polyprenyl)benzene-1,4-diol. S-Adenosyl-L-methionine + 2-Methoxy-6-all-trans-polyprenyl-1,4-benzoquinol <=> S-Adenosyl-L-homocysteine + 5-Methoxy-2-methyl-3-(all-trans-polyprenyl)benzene-1,4-diol (R09737, EC 2.1.1.201). Catalysed by demethylmenaquinone methyltransferase / 2-methoxy-6-polyprenyl-1,4-benzoquinol methylase: ubiE (RvVAT039_19690).
8. 5-Methoxy-2-methyl-3-(all-trans-polyprenyl)benzene-1,4-diol => 3-Demethylubiquinol. Reaction R12067. No gene is listed for this step.
9. 3-Demethylubiquinol => Ubiquinol. S-Adenosyl-L-methionine + 3-Demethylubiquinol <=> S-Adenosyl-L-homocysteine + Ubiquinol (R12657, EC 2.1.1.64). Catalysed by 2-polyprenyl-6-hydroxyphenyl methylase / 3-demethylubiquinone-9 3-methyltransferase: ubiG.

## Further reactions
  Demethylmenaquinol => Menaquinol. Demethylmenaquinol + S-Adenosyl-L-methionine <=> Menaquinol + S-Adenosyl-L-homocysteine (R09736, EC 2.1.1.163). Catalysed by demethylmenaquinone methyltransferase / 2-methoxy-6-polyprenyl-1,4-benzoquinol methylase: ubiE.
  Phylloquinone => Phylloquinol. Phylloquinone + NADH + H+ <=> Phylloquinol + NAD+ (R03816, EC 1.6.5.2). Catalysed by NAD(P)H dehydrogenase (quinone): RvVAT039_02740.
  Menaquinone => Menaquinol. Menaquinone + H+ + NADH <=> Menaquinol + NAD+ (R02964, EC 1.6.5.2). Catalysed by NAD(P)H dehydrogenase (quinone): RvVAT039_02740.
  2-Polyprenyl-6-methoxyphenol + Oxygen <=> 2-Polyprenyl-6-methoxy-1,4-benzoquinone + H2O (R08773, EC 1.14.13.-). Catalysed by 2-octaprenyl-6-methoxyphenol hydroxylase: RvVAT039_15390.
  2-Polyprenyl-6-methoxy-1,4-benzoquinone + S-Adenosyl-L-methionine <=> 2-Polyprenyl-3-methyl-6-methoxy-1,4-benzoquinone + S-Adenosyl-L-homocysteine (R08774). Catalysed by demethylmenaquinone methyltransferase / 2-methoxy-6-polyprenyl-1,4-benzoquinol methylase: ubiE.

This pathway is Ubiquinone and other terpenoid-quinone biosynthesis - Agrobacterium vitis VAT03-9.
KEGG pathway avv00130
Class: Metabolism > Metabolism of cofactors and vitamins

Ubiquinone (UQ), also called coenzyme Q, and plastoquinone (PQ) are electron carriers in oxidative phosphorylation and photosynthesis, respectively. The quinoid nucleus of ubiquinone is derived from the shikimate pathway; 4-hydroxybenzoate is directly formed from chorismate in bacteria, while it can be formed from either chorismate or tyrosine in yeast. The following biosynthesis of terpenoid moiety involves reactions of prenylation, decarboxylation, and three hydroxylations alternating with three methylations. The order of these reactions are somewhat different between bacteria and yeast. Phylloquinone (vitamin K1), menaquinone (vitamin K2), and tocopherol (vitamin E) are fat-soluble vitamins. Phylloquinone is a compound present in all photosynthetic plants serving as a cofactor for photosystem I-mediated electron transport. Menaquinone is an obligatory component of the electron-transfer pathway in bacteria.
